Sulfur relay system - Zonotrichia albicollis (white-throated sparrow)
KEGG pathway zab04122
Organism: Zonotrichia albicollis (white-throated sparrow) (Eukaryotes > Animals > Birds > Passeriformes)
Projected from a reference pathway through KEGG orthologs, so not all of it need apply to this organism.
Class: Genetic Information Processing > Folding, sorting and degradation

Interactions and regulation (reference wiring, genes placed by orthology):
  NFS1 activates MPST.
  106629172 [MOCS2B] binds 102070545 [MOCS2A].

Genes:
  NFS1 (102071322): cysteine desulfurase, mitochondrial [K04487; EC 2.8.1.7]
  MPST (102071305): 3-mercaptopyruvate sulfurtransferase [K01011; EC 2.8.1.1, 2.8.1.2]
  URM1 (102065231): ubiquitin-related modifier 1 [K12161]
  102070545: molybdopterin synthase sulfur carrier subunit [K21232]
  106629172: molybdopterin synthase catalytic subunit [K03635; EC 2.8.1.12]
